Coenzyme A biosynthesis in Campylobacter corcagiensis

Class: Cofactor biosynthesis. Proteins placed by automatic annotation (unreviewed entries).

Sub-pathway: CoA from (R)-pantothenate
Step 1 of 5: pantothenate kinase (EC 2.7.1.33). Genes: IMC76_02200 (A0A7M1LJE8)
  (R)-pantothenate + ATP = (R)-4'-phosphopantothenate + ADP + H(+) [RHEA:16373]
Step 3 of 5: phosphopantothenoylcysteine decarboxylase (EC 4.1.1.36); phosphopantothenate--cysteine ligase (CTP) (EC 6.3.2.5). Genes: coaBC (IMC76_07455, A0A7M1LF28)
  N-[(R)-4-phosphopantothenoyl]-L-cysteine + H(+) = (R)-4'-phosphopantetheine + CO2 [RHEA:16793]
  (R)-4'-phosphopantothenate + L-cysteine + CTP = N-[(R)-4-phosphopantothenoyl]-L-cysteine + CMP + diphosphate + H(+) [RHEA:19397]
Step 4 of 5: pantetheine-phosphate adenylyltransferase (EC 2.7.7.3). Genes: coaD (IMC76_07905, A0A7M1LEY0)
  (R)-4'-phosphopantetheine + ATP + H(+) = 3'-dephospho-CoA + diphosphate [RHEA:19801]
Step 5 of 5: dephospho-CoA kinase (EC 2.7.1.24). Genes: coaE (IMC76_03365, A0A7M1LIS7)
  3'-dephospho-CoA + ATP = ADP + CoA + H(+) [RHEA:18245]
